Tetrahydrofolate interconversion in Ascosphaera apis ARSEF 7405

Class: One-carbon metabolism. Proteins placed by automatic annotation (unreviewed entries).

Member: glycine hydroxymethyltransferase (EC 2.1.2.1). Genes: AAP_05152 (A0A162IEV8), AAP_02745 (A0A167ZHF6)
  (6R)-5,10-methylene-5,6,7,8-tetrahydrofolate + glycine + H2O = (6S)-5,6,7,8-tetrahydrofolate + L-serine [RHEA:15481]
Other members. Genes: AAP_03943 (A0A162I9I6), AAP_03099 (A0A166NRF8), AAP_03599 (A0A167Y7Q3)
